Organism: Gossypium hirsutum
Source: MapMan bin assignment (PLAZA 5.0)

Genes assigned to this bin (2):
- Gohir.A12G171900
- Gohir.D12G174300

MapMan bin: Cytoskeleton organisation > plastid movement > motility factor (CHUP)
Identifier: 20.5.1
Parent bin: Cytoskeleton organisation > plastid movement
